# Selenocompound metabolism - Halomonas qinghailakensis
KEGG pathway hqn00450
Organism: Halomonas qinghailakensis (Prokaryotes > Bacteria > other Gammaproteobacteria > Halomonas)
Projected from a reference pathway through KEGG orthologs, so not all of it need apply to this organism.
Only part of this genome's gene assignments is listed here.
Class: Metabolism > Metabolism of other amino acids

## Reactions
* Hydrogen selenide => Selenophosphoric acid. ATP + Hydrogen selenide + H2O <=> AMP + Selenophosphoric acid + Orthophosphate (R03595, EC 2.7.9.3). Catalysed by selenide, water dikinase: selD (M0220_05295).
* Selenate => Adenylyl selenate. ATP + Selenate <=> Diphosphate + Adenylyl selenate (R04929, EC 2.7.7.4). Catalysed by bifunctional enzyme CysN/CysC: cysN (M0220_13595); sulfate adenylyltransferase subunit 1: cysN (M0220_14270); sulfate adenylyltransferase subunit 2: cysD (M0220_13590), cysD (M0220_14265).
* Selenohomocysteine => L-Selenomethionine. Selenohomocysteine + 5-Methyltetrahydropteroyltri-L-glutamate <=> L-Selenomethionine + Tetrahydropteroyltri-L-glutamate (R09365, EC 2.1.1.13, 2.1.1.14). Catalysed by 5-methyltetrahydrofolate--homocysteine methyltransferase: metH (M0220_16490); 5-methyltetrahydropteroyltriglutamate--homocysteine methyltransferase: metE (M0220_04905).
* L-Selenomethionine => Selenomethionyl-tRNA(Met). ATP + L-Selenomethionine + tRNA(Met) <=> AMP + Diphosphate + Selenomethionyl-tRNA(Met) (R04773, EC 6.1.1.10). Catalysed by methionyl-tRNA synthetase: metG (M0220_15965).
* Selenite => Hydrogen selenide. Hydrogen selenide + 3 NADP+ + 3 H2O <=> Selenite + 3 NADPH + 5 H+ (R03596, EC 1.8.1.9). Catalysed by thioredoxin reductase (NADPH): trxB (M0220_05400).
* Methylselenic acid => Methaneselenol. 2 NADPH + 2 H+ + Methylselenic acid <=> 2 NADP+ + 2 H2O + Methaneselenol (R09372, EC 1.8.1.9). Catalysed by thioredoxin reductase (NADPH): trxB.
